# Toluene degradation - Amycolatopsis thermalba
KEGG pathway athm00623
Organism: Amycolatopsis thermalba (Prokaryotes > Bacteria > Actinomycetota > Amycolatopsis)
The steps and any description are KEGG's general ones. This genome's genes are matched to them by orthology.
Only part of this genome's gene assignments is listed here.
Class: Metabolism > Xenobiotics biodegradation and metabolism

Reactions
Benzaldehyde => Benzoate. Benzaldehyde + NAD+ + H2O <=> Benzoate + NADH + H+ (R01419, EC 1.2.1.28). Catalysed by benzaldehyde dehydrogenase (NAD): L1857_23840.
3-Hydroxybenzaldehyde => 3-Hydroxybenzoate. 3-Hydroxybenzaldehyde + NAD+ + H2O <=> 3-Hydroxybenzoate + NADH + H+ (R07667, EC 1.2.1.28). Catalysed by benzaldehyde dehydrogenase (NAD): L1857_23840.
4-Hydroxybenzaldehyde => 4-Hydroxybenzoate. 4-Hydroxybenzaldehyde + NAD+ + H2O <=> 4-Hydroxybenzoate + NADH + H+ (R01293, EC 1.2.1.28). Catalysed by benzaldehyde dehydrogenase (NAD): L1857_23840.
4-Methylcatechol => 3-Methyl-cis,cis-hexadienedioate. 4-Methylcatechol + Oxygen <=> 3-Methyl-cis,cis-hexadienedioate (R05299, EC 1.13.11.1). Catalysed by catechol 1,2-dioxygenase: catA (L1857_13565).
3-Chloro-2-methyldienelactone => 3-Chloro-2-methylmaleylacetate. 3-Chloro-2-methyldienelactone + H2O <=> 3-Chloro-2-methylmaleylacetate (R09220, EC 3.1.1.45). Catalysed by carboxymethylenebutenolidase: L1857_00825, L1857_08345.
2-Chloro-5-methyl-cis-dienelactone => 2-Chloro-5-methylmaleylacetate. 2-Chloro-5-methyl-cis-dienelactone + H2O <=> 2-Chloro-5-methylmaleylacetate (R09222, EC 3.1.1.45). Catalysed by carboxymethylenebutenolidase: L1857_00825, L1857_08345.
2-Chloro-5-methylmaleylacetate => 5-Methylmaleylacetate. 2-Chloro-5-methylmaleylacetate + NADH + H+ <=> 5-Methylmaleylacetate + NAD+ + Hydrochloric acid (R09223, EC 1.3.1.32). Catalysed by maleylacetate reductase: L1857_22510.
5-Methylmaleylacetate => 2-Methyl-3-oxoadipate. 5-Methylmaleylacetate + NADH + H+ <=> 2-Methyl-3-oxoadipate + NAD+ (R09224, EC 1.3.1.32). Catalysed by maleylacetate reductase: L1857_22510.
